Butanoate metabolism in Micromonospora echinospora DSM 43816
Subsystem of EMBL GEMs Micromonospora echinospora DSM 43816, a genome-scale metabolic model of Micromonospora echinospora DSM 43816. It holds 3 reactions and 3 genes.
The model file names no subsystems; reactions are grouped by the subsystem or pathway that their identifiers have in BiGG, VMH, KEGG or MetaCyc, so a group may be only a fragment of its pathway.

reaction | equation | compartment | EC | gene rule | PMID
ACTD: Acetoin dehydrogenase | NAD+ + R Acetoin => H+ + NADH + Diacetyl | cytosol | 1.1.1.303 | WP_088982706.1 | -
ACTDa: Acetoin dehydrogenase | NADP+ + R Acetoin => H+ + NADPH + Diacetyl | cytosol | - | WP_088982706.1 | -
HCO3E: HCO3 equilibration reaction | CO2 + H2O <=> H+ + Bicarbonate | cytosol | 4.2.1.1 | WP_088980956.1 or WP_088984310.1 (can also be spontaneous) | -

Genes: WP_088982706.1, WP_088980956.1, WP_088984310.1